One subsystem of AGORA2 Odoribacter laneus YIT 12061, a genome-scale metabolic model of Odoribacter laneus YIT 12061, version 2.01: 16 reactions and 25 genes.
Reactions are grouped by the subsystem they have in other AGORA2 strains.

- L-Aspartate 4-semialdehyde + NADP+ + phosphate <=> 4-Phospho-L-aspartate + H+ + NADPH in the cytoplasm. aspartate-semialdehyde dehydrogenase (EC 1.2.1.11), encoded by 742817.3.2379_2.peg. MetaNetX MNXR832.
- L-aspartate + ATP => 4-Phospho-L-aspartate + ADP in the cytoplasm. aspartate kinase, irreversible, encoded by 742817.3.2080.peg or 742817.3.2919.peg.
- Choline sulfate + H2O => Choline + H+ + sulfate in the cytoplasm. Choline sulfate sulfohydrolase (EC 3.1.6.6), encoded by g.27487.CDS.1360. MetaNetX MNXR1156.
- Choline + NAD+ => betaine aldehyde + H+ + NADH in the cytoplasm. choline dehydrogenase (EC 1.1.1.-, 1.1.1.1), encoded by g.27487.CDS.109 or g.27487.CDS.224. Rhea 33054; KEGG R08557; MetaNetX MNXR96697.
- L-serine + 5,6,7,8-Tetrahydrofolate <=> Glycine + H2O + 5,10-Methylenetetrahydrofolate in the cytoplasm. Glycine Hydroxymethyltransferase, Reversible (EC 2.1.2.1), encoded by 742817.3.187.peg. Rhea 15484; KEGG R00945; MetaNetX MNXR100142.
- Glycine + H+ + Lipoylprotein => S-Aminomethyldihydrolipoylprotein + CO2 in the cytoplasm. glycine-cleavage complex (EC 1.4.4.2), encoded by g.27487.CDS.3014. MetaNetX MNXR55549.
- S-Aminomethyldihydrolipoylprotein + 5,6,7,8-Tetrahydrofolate => Dihydrolipolprotein + 5,10-Methylenetetrahydrofolate + Ammonium in the cytoplasm. glycine cleavage complex (EC 2.1.2.10), encoded by (g.27487.CDS.1187 and g.27487.CDS.55) or g.27487.CDS.2152. MetaNetX MNXR82977.
- Dihydrolipolprotein + NAD+ => H+ + Lipoylprotein + NADH in the cytoplasm. glycine-cleavage complex (EC 1.8.1.4), encoded by g.27487.CDS.2520 or (g.27487.CDS.3014 and g.27487.CDS.55) or (g.27487.CDS.55 and unknown genes. MetaNetX MNXR2572.
- Acetyl-CoA + Glycine <=> L-2-amino-3-oxobutanoic acid + CoA in the cytoplasm. glycine C-acetyltransferase (EC 2.3.1.29), encoded by 742817.3.2005_4.peg or 742817.3.2673_4.peg or 742817.3.589_4.peg. MetaNetX MNXR69171.
- 3-Phospho-D-glycerate + NAD+ <=> 3-phosphonatooxypyruvate(3-) + H+ + NADH in the cytoplasm. 3-Phospho-D-glycerateNAD+ 2-oxidoreductase (EC 1.1.1.95), encoded by 742817.3.1945.peg or 742817.3.3115.peg or 742817.3.3221.peg. MetaNetX MNXR4184.
- 3-phosphonatooxypyruvate(3-) + L-glutamate => 2-Oxoglutarate + O-Phospho-L-serine in the cytoplasm. Phosphoserine Transaminase (EC 2.6.1.52), encoded by 742817.3.1250_5.peg or 742817.3.1946_2.peg. Rhea 14332; KEGG R04173; MetaNetX MNXR103225.
- H2O + O2 + Sarcosine => formaldehyde + Glycine + Hydrogen peroxide in the cytoplasm. sarcosine oxidase (EC 1.5.3.1), encoded by g.27487.CDS.644 and unknown gene. MetaNetX MNXR4772.
- H2O + O-phosphonato-L-homoserine(2-) => phosphate + L-threonine in the cytoplasm. Threonine Synthase (EC 4.2.3.1), encoded by 742817.3.1833.peg. KEGG R01466; MetaNetX MNXR104846.
- L-threonine => Acetaldehyde + Glycine in the cytoplasm. Threonine aldolase, encoded by 742817.3.1604.peg.
- NAD+ + L-threonine => L-2-amino-3-oxobutanoic acid + H+ + NADH in the cytoplasm. L-threonine dehydrogenase (EC 1.1.1.103), encoded by 742817.3.2291.peg. MetaNetX MNXR69968.
- L-threonine => 2-Oxobutanoate + Ammonium in the cytoplasm. L-Threonine Deaminase (EC 4.3.1.19), encoded by 742817.3.2364_1.peg. KEGG R00996; MetaNetX MNXR104714.

Subsystem: Glycine, serine, alanine, and threonine metabolism